Organism: Nyctiprogne leucopyga. Proteins placed by automatic annotation (unreviewed entries).

Sub-pathway: L-arginine from L-ornithine and carbamoyl phosphate
Step 2 of 3: argininosuccinate synthase (EC 6.3.4.5). Genes: Ass1 (NYCLEU_R05866, A0A7L4BUW0)
  L-citrulline + L-aspartate + ATP = 2-(N(omega)-L-arginino)succinate + AMP + diphosphate + H(+) [RHEA:10932]

Pathway: L-arginine biosynthesis (amino-acid biosynthesis) in Nyctiprogne leucopyga.
